Glutamate metabolism in Bacteroides salyersiae CL02T12C01
Subsystem of AGORA2 Bacteroides salyersiae CL02T12C01, a genome-scale metabolic model of Bacteroides salyersiae CL02T12C01, version 2.01. It holds 11 reactions and 21 genes.

1. D-Glutamate hydro-lyase (cyclizing) (GLUHL)
   D-Glutamate <=> 5-Oxo-D-proline + Water  (cytosol)
   Genes: WP_005933644.1 or HMPREF1071_RS20375 or RB604_RS00275 [WP_005933653.1]

2. glutamate racemase (GLUR), EC 5.1.1.3
   D-Glutamate <=> L-glutamate  (cytosol)
   Genes: 997887.3.1195.peg
   MetaNetX MNXR31606

3. L-Alanine Transaminase (ALATA_L), EC 2.6.1.2
   2-Oxoglutarate + L-alanine <=> L-glutamate + Pyruvate  (cytosol)
   Genes: 997887.3.3859.peg
   Rhea 19456; KEGG R00258; MetaNetX MNXR95698

4. ATP:L-glutamate 1-phosphotransferase (G1PT)
   ATP + L-glutamate + proton <=> ADP + L-Glutamyl 1-phosphate  (cytosol)
   Genes: HMPREF1071_RS17230 or WP_007481542.1

5. Glutamine Synthetase (GLNS), EC 6.3.1.2
   ATP + L-glutamate + Ammonium => ADP + L-glutamine + proton + hydrogenphosphate  (cytosol)
   Genes: 997887.3.2688_19.peg or 997887.3.3104_18.peg or 997887.3.401_19.peg
   Rhea 16172; KEGG R00253; MetaNetX MNXR100024

6. glutaminase (GLUN), EC 1.4.1.13, 1.4.7.1, 3.5.1.2, 3.5.1.38, 4.3.3.6, 6.3.4.2, 6.3.5.2, 6.3.5.4, 6.3.5.5
   L-glutamine + Water => L-glutamate + Ammonium  (cytosol)
   Genes: 997887.3.941.peg
   Rhea 15892; KEGG R00256; MetaNetX MNXR100030

7. Glutamate Decarboxylase (GLUDC), EC 4.1.1.15
   L-glutamate + proton => 4-Aminobutanoate + Carbon dioxide  (cytosol)
   Genes: (HMPREF1071_RS04495 or gad [WP_007478907.1]) or speA [WP_005927456.1]
   Rhea 17788; KEGG R00261; MetaNetX MNXR95942

8. glutamate dehydrogenase (NAD) (GLUDxi), EC 1.4.1.4
   L-glutamate + Water + Nicotinamide adenine dinucleotide => 2-Oxoglutarate + proton + Nicotinamide adenine dinucleotide - reduced + Ammonium  (cytosol)
   Genes: 997887.3.4582_6.peg or 997887.3.4587_6_8.peg
   MetaNetX MNXR82979

9. glutamate dehydrogenase (NADP) (GLUDy), EC 1.4.1.4
   L-glutamate + Water + Nicotinamide adenine dinucleotide phosphate <=> 2-Oxoglutarate + proton + Nicotinamide adenine dinucleotide phosphate - reduced + Ammonium  (cytosol)
   Genes: 997887.3.4587_6_8.peg
   MetaNetX MNXR82980

10. L-Glutamate:NADP+ oxidoreductase (transaminating) (GLUOX), EC 1.4.1.13
   2 L-glutamate + Nicotinamide adenine dinucleotide phosphate <=> 2-Oxoglutarate + L-glutamine + proton + Nicotinamide adenine dinucleotide phosphate - reduced  (cytosol)
   Genes: HMPREF1071_RS12770 and HMPREF1071_RS12765
   MetaNetX MNXR31609

11. glutamate synthase (NADH2) (GLUSx), EC 1.4.1.13
   2-Oxoglutarate + L-glutamine + proton + Nicotinamide adenine dinucleotide - reduced => 2 L-glutamate + Nicotinamide adenine dinucleotide  (cytosol)
   Genes: 997887.3.2699_2.peg or 997887.3.2700_1.peg or 997887.3.436_2.peg
   MetaNetX MNXR31608

Genes: 997887.3.3859.peg, HMPREF1071_RS17230, WP_007481542.1, 997887.3.2688_19.peg, 997887.3.3104_18.peg, 997887.3.401_19.peg, HMPREF1071_RS04495, gad, speA, 997887.3.4582_6.peg, 997887.3.4587_6_8.peg, WP_005933644.1, HMPREF1071_RS20375, RB604_RS00275, 997887.3.941.peg, HMPREF1071_RS12770, HMPREF1071_RS12765, 997887.3.1195.peg, 997887.3.2699_2.peg, 997887.3.2700_1.peg, 997887.3.436_2.peg